Acetoin degradation in Bacillus methanolicus PB1

Class: Ketone degradation. Proteins placed by automatic annotation (unreviewed entries).

Other members. Genes: PB1_17074 (I3DYG9), PB1_17084 (I3DYH1)
